Nonsense-Mediated Decay (NMD)

Organism: Sus scrofa
Source: Reactome R-SSC-927802; GO: nuclear-transcribed mRNA catabolic process, nonsense-mediated decay (GO:0000184)

Inferred computationally, by protein orthology, from the curated human pathway; names of forms and residue numbers follow that pathway's proteins.

Parent pathway: Metabolism of RNA
Contains the pathways:
- Nonsense Mediated Decay (NMD) enhanced by the Exon Junction Complex (EJC)
- Nonsense Mediated Decay (NMD) independent of the Exon Junction Complex (EJC)

Evidence (PubMed): 20795950, 19859661, 21496649, 17531985, 19010255, 17352659, 19359157, 17671086, 18524595

Participating genes (sub-pathways included) (112): A0A286ZN03, A0A286ZYG1, A0A287ATQ7, A0A287AZ41, A0A5G2QBT0, A0A5G2QQZ4, A0A8W4FB12, A0A8W4FF74, A0A8W4FKH5, A0A8W4FLX1, CASC3, DCP1A, EIF4G1, ETF1, GSPT1, GSPT2, I3L8K3, LOC100525613, MAGOH, MAGOHB, NCBP1, NCBP2, PABPC1, PNRC2, PPP2CA, PPP2R1A, PPP2R2A, RBM8A, RNPS1, RPL10, RPL10A, RPL10L, RPL12, RPL13, RPL13A, RPL14, RPL15, RPL18, RPL18A, RPL19, RPL21, RPL22, RPL22L1, RPL23, RPL23A, RPL24, RPL26, RPL26L1, RPL27, RPL27A, RPL28, RPL29, RPL3, RPL30, RPL31, RPL32, RPL34, RPL35, RPL36, RPL36A, RPL36AL, RPL38, RPL39, RPL3L, RPL4, RPL5, RPL7, RPL8, RPL9, RPLP1, RPLP2, RPS10, RPS11, RPS12, RPS13, RPS14, RPS15A, RPS16, RPS17, RPS18, RPS19, RPS2, RPS20, RPS21, RPS23, RPS24, RPS25, RPS26, RPS27, RPS27A, RPS27L, RPS28, RPS29, RPS3, RPS3A, RPS4X, RPS5, RPS7, RPS8, RPS9, RPSA, SMG1, SMG5, SMG6, SMG7, SMG8, SMG9, UBA52, UPF1, UPF2, UPF3A, UPF3B